# Multi-process regulation > TOR (Target Of Rapamycin) signalling

Organism: Durio zibethinus
Source: MapMan bin assignment (PLAZA 5.0)

Multi-process regulation > TOR (Target Of Rapamycin) signalling > TORC complex (6):
Duzib132G1084, Duzib093G0982, Duzib151G0314, Duzib268G0573, Duzib106G0765, Duzib212G0261

Multi-process regulation > TOR (Target Of Rapamycin) signalling > TOR kinase substrates (8):
Duzib128G0059, Duzib068G1401, Duzib205G1068, Duzib116G0017, Duzib114G0382, Duzib068G0899, Duzib093G1604, Duzib151G0558

Multi-process regulation > TOR (Target Of Rapamycin) signalling > protein kinase (YAK1) (2):
Duzib177G0206, Duzib128G0661

Identifier: 27.10
Parent bin: Multi-process regulation
Child terms with annotated genes: Multi-process regulation > TOR (Target Of Rapamycin) signalling > TORC complex (6); Multi-process regulation > TOR (Target Of Rapamycin) signalling > TOR kinase substrates (8); Multi-process regulation > TOR (Target Of Rapamycin) signalling > protein kinase (YAK1) (2)
